# Glycine, serine and threonine metabolism - Sphingomonas panacis
KEGG pathway span00260
Organism: Sphingomonas panacis (Prokaryotes > Bacteria > Alphaproteobacteria > Sphingomonas)
Genes are placed on KEGG's reference pathway by orthology. The organism may not use every step.
Class: Metabolism > Amino acid metabolism

Serine is derived from 3-phospho-D-glycerate, an intermediate of glycolysis, and glycine is derived from serine. Threonine is an essential amino acid, which animals cannot synthesize. In bacteria and plants, threonine is derived from aspartate.

Threonine biosynthesis, aspartate => homoserine => threonine (module M00018, complete in this genome)
1) L-Aspartate => 4-Phospho-L-aspartate. ATP + L-Aspartate <=> ADP + 4-Phospho-L-aspartate (R00480, EC 2.7.2.4). Catalysed by aspartate kinase: AWL63_01090.
2) 4-Phospho-L-aspartate => L-Aspartate 4-semialdehyde. L-Aspartate 4-semialdehyde + Orthophosphate + NADP+ <=> 4-Phospho-L-aspartate + NADPH + H+ (R02291, EC 1.2.1.11). Catalysed by aspartate-semialdehyde dehydrogenase: AWL63_09580, AWL63_17470.
3) L-Aspartate 4-semialdehyde <=> L-Homoserine. L-Homoserine + NAD+ <=> L-Aspartate 4-semialdehyde + NADH + H+ (R01773, EC 1.1.1.3). Catalysed by homoserine dehydrogenase: AWL63_09585. Alternatively: L-Homoserine + NADP+ <=> L-Aspartate 4-semialdehyde + NADPH + H+ (R01775, EC 1.1.1.3). Catalysed by homoserine dehydrogenase: AWL63_09585.
4) L-Homoserine => O-Phospho-L-homoserine. ATP + L-Homoserine <=> ADP + O-Phospho-L-homoserine (R01771, EC 2.7.1.39). Catalysed by homoserine kinase type II: AWL63_21610.
5) O-Phospho-L-homoserine => L-Threonine. O-Phospho-L-homoserine + H2O <=> L-Threonine + Orthophosphate (R01466, EC 4.2.3.1). Catalysed by threonine synthase: AWL63_02955, AWL63_08860.

Serine biosynthesis, glycerate-3P => serine (module M00020, complete in this genome)
1) 3-Phospho-D-glycerate <=> 3-Phosphonooxypyruvate. 3-Phospho-D-glycerate + NAD+ <=> 3-Phosphonooxypyruvate + NADH + H+ (R01513, EC 1.1.1.95). Catalysed by D-3-phosphoglycerate dehydrogenase / 2-oxoglutarate reductase: AWL63_00905.
2) 3-Phosphonooxypyruvate <=> O-Phospho-L-serine. O-Phospho-L-serine + 2-Oxoglutarate <=> 3-Phosphonooxypyruvate + L-Glutamate (R04173, EC 2.6.1.52). Catalysed by phosphoserine aminotransferase: AWL63_00900.
3) O-Phospho-L-serine => L-Serine. O-Phospho-L-serine + H2O <=> L-Serine + Orthophosphate (R00582, EC 3.1.3.3). Catalysed by phosphoserine phosphatase: AWL63_16795.

Glycine cleavage system (module M00621, complete in this genome)
1) Glycine + Lipoylprotein <=> [Protein]-S8-aminomethyldihydrolipoyllysine + CO2 (R03425, EC 1.4.4.2). Catalysed by glycine cleavage system P protein (glycine dehydrogenase) subunit 1: AWL63_21585; glycine cleavage system P protein (glycine dehydrogenase) subunit 2: AWL63_21580.
2) [Protein]-S8-aminomethyldihydrolipoyllysine + Tetrahydrofolate <=> Dihydrolipoylprotein + 5,10-Methylenetetrahydrofolate + Ammonia (R04125, EC 2.1.2.10). Catalysed by glycine cleavage system T protein (aminomethyltransferase): AWL63_21595.
3) Dihydrolipoylprotein => Lipoylprotein. Dihydrolipoylprotein + NAD+ <=> Lipoylprotein + NADH + H+ (R03815, EC 1.8.1.4). Catalysed by dihydrolipoyl dehydrogenase: AWL63_01955, AWL63_12505.
4) From the substrate of step 2: Glycine + Tetrahydrofolate => Ammonia + 5,10-Methylenetetrahydrofolate. Glycine + Tetrahydrofolate + NAD+ <=> 5,10-Methylenetetrahydrofolate + Ammonia + CO2 + NADH + H+ (R01221, EC 1.4.1.27). Catalysed by glycine cleavage system P protein (glycine dehydrogenase) subunit 1: AWL63_21585; glycine cleavage system P protein (glycine dehydrogenase) subunit 2: AWL63_21580; dihydrolipoyl dehydrogenase: AWL63_01955, AWL63_12505; glycine cleavage system T protein (aminomethyltransferase): AWL63_21595; glycine cleavage system H protein: AWL63_21590.

Betaine degradation, bacteria, betaine => pyruvate (module M00975, partly present)
1) Betaine => N,N-Dimethylglycine. Reaction R13016. No gene is listed for this step.
2) N,N-Dimethylglycine => Sarcosine. Reaction R01564 or R01565 or R13028. No gene is listed for this step.
3) Sarcosine => Glycine. Sarcosine + H2O + Oxygen <=> Glycine + Formaldehyde + Hydrogen peroxide (R00610, EC 1.5.3.1). Catalysed by sarcosine oxidase, subunit alpha: AWL63_10475; sarcosine oxidase, subunit beta: AWL63_10465; sarcosine oxidase, subunit delta: AWL63_10470; sarcosine oxidase, subunit gamma: AWL63_10480. Alternatively: Sarcosine + Tetrahydrofolate + Oxygen <=> Glycine + 5,10-Methylenetetrahydrofolate + Hydrogen peroxide (R12967, EC 1.5.3.24). Catalysed by sarcosine oxidase, subunit alpha: AWL63_10475; sarcosine oxidase, subunit beta: AWL63_10465; sarcosine oxidase, subunit delta: AWL63_10470; sarcosine oxidase, subunit gamma: AWL63_10480.
4) Glycine <=> L-Serine. 5,10-Methylenetetrahydrofolate + Glycine + H2O <=> Tetrahydrofolate + L-Serine (R00945, EC 2.1.2.1). Catalysed by glycine hydroxymethyltransferase: glyA (AWL63_01315).
5) L-Serine => Pyruvate. L-Serine <=> Pyruvate + Ammonia (R00220, EC 4.3.1.17, 4.3.1.19). Catalysed by L-serine dehydratase: AWL63_03545, AWL63_13070; threonine dehydratase: AWL63_12170, AWL63_16555.

Further reactions
L-Threonine <=> Glycine. L-Threonine <=> Glycine + Acetaldehyde (R00751, EC 4.1.2.48). Catalysed by threonine aldolase: AWL63_03935.
Aminoacetone => Methylglyoxal. Aminoacetone + H2O + Oxygen <=> Methylglyoxal + Ammonia + Hydrogen peroxide (R02529, EC 1.4.3.4). Catalysed by monoamine oxidase: AWL63_12995.
Glycine => 5-Aminolevulinate. Succinyl-CoA + Glycine <=> 5-Aminolevulinate + CoA + CO2 (R00830, EC 2.3.1.37). Catalysed by 5-aminolevulinate synthase: AWL63_01290.
Glycine <=> L-Allothreonine. L-Allothreonine <=> Glycine + Acetaldehyde (R06171, EC 4.1.2.48). Catalysed by threonine aldolase: AWL63_03935.
L-Threonine => 2-Oxobutanoate. L-Threonine <=> 2-Oxobutanoate + Ammonia (R00996, EC 4.3.1.19). Catalysed by threonine dehydratase: AWL63_12170, AWL63_16555.
L-Serine <=> D-Serine (R00589, EC 5.1.1.10). Catalysed by amino-acid racemase: AWL63_19380.
L-Serine => Phosphatidylserine. CDP-diacylglycerol + L-Serine <=> CMP + Phosphatidylserine (R01800, EC 2.7.8.8). Catalysed by CDP-diacylglycerol---serine O-phosphatidyltransferase: AWL63_15265.
L-Serine => L-Tryptophan. L-Serine + Indoleglycerol phosphate <=> L-Tryptophan + D-Glyceraldehyde 3-phosphate + H2O (R02722, EC 4.2.1.20). Catalysed by tryptophan synthase alpha chain: trpA (AWL63_13415); tryptophan synthase beta chain: AWL63_13425.
D-Glycerate => 3-Phospho-D-glycerate. ATP + D-Glycerate <=> ADP + 3-Phospho-D-glycerate (R01514, EC 2.7.1.31). Catalysed by D-glycerate 3-kinase: AWL63_03150.
2-Phospho-D-glycerate <=> 3-Phospho-D-glycerate (R01518, EC 5.4.2.11). Catalysed by 2,3-bisphosphoglycerate-dependent phosphoglycerate mutase: gpmA (AWL63_06450).

Compounds on the reference map, across all species
CO2; Ammonia; Pyruvate; Glycine; Glyoxylate; L-Aspartate; L-Serine; L-Tryptophan; L-Cysteine; Tetrahydrofolate; 2-Oxobutanoate; Choline; 5,10-Methylenetetrahydrofolate; Hydroxypyruvate; L-Threonine; 3-Phospho-D-glycerate; Sarcosine; D-Glycerate; L-Homoserine; Creatine; 5-Aminolevulinate; L-Aspartate 4-semialdehyde; Methylglyoxal; Betaine aldehyde; Guanidinoacetate; 2-Phospho-D-glycerate; Betaine; D-Serine; 1,3-Diaminopropane; O-Phospho-L-serine; N,N-Dimethylglycine; O-Phospho-L-homoserine; [Protein]-S8-aminomethyldihydrolipoyllysine; Aminoacetone; Lipoylprotein; L-Cystathionine; Phosphatidylserine; Dihydrolipoylprotein; 4-Phospho-L-aspartate; (R)-1-Aminopropan-2-ol; 3-Phosphonooxypyruvate; L-2,4-Diaminobutanoate; L-2-Amino-3-oxobutanoic acid; L-Allothreonine; Ectoine; N(gamma)-Acetyldiaminobutyrate; 5-Hydroxyectoine; N(alpha)-Acetyl-L-2,4-diaminobutyrate; (2S,3S)-2-Acetamido-3-hydroxy-4-aminobutyrate; 4-Amino-L-allothreonine

Modules complete in this genome
Serine biosynthesis, glycerate-3P => serine (M00020)
Threonine biosynthesis, aspartate => homoserine => threonine (M00018)
Glycine cleavage system (M00621)

Related pathways
Glycolysis / Gluconeogenesis; Citrate cycle (TCA cycle); Purine metabolism; Alanine, aspartate and glutamate metabolism; Cysteine and methionine metabolism; Valine, leucine and isoleucine biosynthesis; Lysine biosynthesis; Arginine and proline metabolism; Cyanoamino acid metabolism; D-Amino acid metabolism; Glycerophospholipid metabolism; Sphingolipid metabolism; Pyruvate metabolism; Glyoxylate and dicarboxylate metabolism; Propanoate metabolism; Methane metabolism; Porphyrin metabolism; Sulfur metabolism
